One subsystem of EMBL GEMs Syntrophobacter fumaroxidans MPOB, a genome-scale metabolic model of Syntrophobacter fumaroxidans MPOB: 3 reactions and 4 genes.
The model file names no subsystems; reactions are grouped by the subsystem or pathway that their identifiers have in BiGG, VMH, KEGG or MetaCyc, so a group may be only a fragment of its pathway.

1. HPA permease
   H+ [periplasm] + 3 Hydroxyphenylacetic acid [periplasm] => H+ [cytosol] + 3 Hydroxyphenylacetic acid [cytosol]
   Genes: WP_011697558.1 or WP_049766325.1

2. HPA monooxygenase, EC 1.14.14.9
   H+ + NADH + O2 + 3 Hydroxyphenylacetic acid => H2O + NAD+ + 3-4-Dihydroxyphenylacetate  (cytosol)

3. Phenylacetic acid transport via outer membrane porin
   Phenylacetic acid [extracellular space] <=> Phenylacetic acid [periplasm]
   Genes: WP_011697362.1 or WP_011699763.1

Genes: WP_011697558.1, WP_049766325.1, WP_011697362.1, WP_011699763.1

Subsystem: Aromatic Acid Breakdown